TRNA-queuosine biosynthesis in Ehrlichia sennetsu str. Miyayama

Class: tRNA modification. Proteins placed by automatic annotation (unreviewed entries).

Member: tRNA-guanosine(34) preQ1 transglycosylase (EC 2.4.2.29). Genes: tgt (NSE_0016, Q2GF37)
  7-aminomethyl-7-carbaguanine + guanosine(34) in tRNA = 7-aminomethyl-7-carbaguanosine(34) in tRNA + guanine [RHEA:24104]
